Regulon: Tp57577_TGAC_v2_gene38691 targets
Species: Trifolium pratense
Database: PlantRegMap
Method: promoter scan with the factor's binding motif, no further support

Genes with the motif in their promoter (957):
Tp57577_TGAC_v2_gene1918, Tp57577_TGAC_v2_gene20011, Tp57577_TGAC_v2_gene10252, Tp57577_TGAC_v2_gene16060, Tp57577_TGAC_v2_gene10748, Tp57577_TGAC_v2_gene38365, Tp57577_TGAC_v2_gene30075, Tp57577_TGAC_v2_gene11102, Tp57577_TGAC_v2_gene17867, Tp57577_TGAC_v2_gene14678, Tp57577_TGAC_v2_gene19012, Tp57577_TGAC_v2_gene36374, Tp57577_TGAC_v2_gene37804, Tp57577_TGAC_v2_gene21058, Tp57577_TGAC_v2_gene38264, Tp57577_TGAC_v2_gene16897, Tp57577_TGAC_v2_gene28743, Tp57577_TGAC_v2_gene29809, Tp57577_TGAC_v2_gene36886, Tp57577_TGAC_v2_gene40684, Tp57577_TGAC_v2_gene4098, Tp57577_TGAC_v2_gene35699, Tp57577_TGAC_v2_gene2345, Tp57577_TGAC_v2_gene21116, Tp57577_TGAC_v2_gene15845,
Tp57577_TGAC_v2_gene11093, Tp57577_TGAC_v2_gene12822, Tp57577_TGAC_v2_gene23217, Tp57577_TGAC_v2_gene36974, Tp57577_TGAC_v2_gene27688, Tp57577_TGAC_v2_gene40839, Tp57577_TGAC_v2_gene19479, Tp57577_TGAC_v2_gene36654, Tp57577_TGAC_v2_gene38105, Tp57577_TGAC_v2_gene26717, Tp57577_TGAC_v2_gene37009, Tp57577_TGAC_v2_gene4412, Tp57577_TGAC_v2_gene7912, Tp57577_TGAC_v2_gene32698, Tp57577_TGAC_v2_gene2171, Tp57577_TGAC_v2_gene26766, Tp57577_TGAC_v2_gene38975, Tp57577_TGAC_v2_gene33135, Tp57577_TGAC_v2_gene31972, Tp57577_TGAC_v2_gene38214, Tp57577_TGAC_v2_gene21136, Tp57577_TGAC_v2_gene37839, Tp57577_TGAC_v2_gene15133, Tp57577_TGAC_v2_gene15518, Tp57577_TGAC_v2_gene4065,
Tp57577_TGAC_v2_gene22022, Tp57577_TGAC_v2_gene12105, Tp57577_TGAC_v2_gene25518, Tp57577_TGAC_v2_gene7798, Tp57577_TGAC_v2_gene31596, Tp57577_TGAC_v2_gene24797, Tp57577_TGAC_v2_gene11233, Tp57577_TGAC_v2_gene24420, Tp57577_TGAC_v2_gene3307, Tp57577_TGAC_v2_gene2301, Tp57577_TGAC_v2_gene1972, Tp57577_TGAC_v2_gene1344, Tp57577_TGAC_v2_gene17799, Tp57577_TGAC_v2_gene5075, Tp57577_TGAC_v2_gene5065, Tp57577_TGAC_v2_gene19854, Tp57577_TGAC_v2_gene2096, Tp57577_TGAC_v2_gene17843, Tp57577_TGAC_v2_gene16828, Tp57577_TGAC_v2_gene25418, Tp57577_TGAC_v2_gene9837, Tp57577_TGAC_v2_gene9166, Tp57577_TGAC_v2_gene25867, Tp57577_TGAC_v2_gene6658, Tp57577_TGAC_v2_gene18558,
Tp57577_TGAC_v2_gene956, Tp57577_TGAC_v2_gene1735, Tp57577_TGAC_v2_gene29706, Tp57577_TGAC_v2_gene25037, Tp57577_TGAC_v2_gene40087, Tp57577_TGAC_v2_gene35391, Tp57577_TGAC_v2_gene24322, Tp57577_TGAC_v2_gene10153, Tp57577_TGAC_v2_gene31689, Tp57577_TGAC_v2_gene34874, Tp57577_TGAC_v2_gene25807, Tp57577_TGAC_v2_gene36121, Tp57577_TGAC_v2_gene37472, Tp57577_TGAC_v2_gene29952, Tp57577_TGAC_v2_gene29788, Tp57577_TGAC_v2_gene8195, Tp57577_TGAC_v2_gene40127, Tp57577_TGAC_v2_gene20666, Tp57577_TGAC_v2_gene35835, Tp57577_TGAC_v2_gene6273, Tp57577_TGAC_v2_gene11845, Tp57577_TGAC_v2_gene25836, Tp57577_TGAC_v2_gene24321, Tp57577_TGAC_v2_gene16316, Tp57577_TGAC_v2_gene36664,
Tp57577_TGAC_v2_gene419, Tp57577_TGAC_v2_gene15075, Tp57577_TGAC_v2_gene34576, Tp57577_TGAC_v2_gene15142, Tp57577_TGAC_v2_gene26659, Tp57577_TGAC_v2_gene32093, Tp57577_TGAC_v2_gene2029, Tp57577_TGAC_v2_gene17457, Tp57577_TGAC_v2_gene17972, Tp57577_TGAC_v2_gene25763, Tp57577_TGAC_v2_gene27440, Tp57577_TGAC_v2_gene21976, Tp57577_TGAC_v2_gene2600, Tp57577_TGAC_v2_gene12170, Tp57577_TGAC_v2_gene18780, Tp57577_TGAC_v2_gene16588, Tp57577_TGAC_v2_gene23984, Tp57577_TGAC_v2_gene26888, Tp57577_TGAC_v2_gene1163, Tp57577_TGAC_v2_gene37872, Tp57577_TGAC_v2_gene11901, Tp57577_TGAC_v2_gene39968, Tp57577_TGAC_v2_gene14586, Tp57577_TGAC_v2_gene14022, Tp57577_TGAC_v2_gene15405,
Tp57577_TGAC_v2_gene33572, Tp57577_TGAC_v2_gene29750, Tp57577_TGAC_v2_gene34552, Tp57577_TGAC_v2_gene4166, Tp57577_TGAC_v2_gene16926, Tp57577_TGAC_v2_gene12656, Tp57577_TGAC_v2_gene26877, Tp57577_TGAC_v2_gene18540, Tp57577_TGAC_v2_gene38826, Tp57577_TGAC_v2_gene6713, Tp57577_TGAC_v2_gene30419, Tp57577_TGAC_v2_gene36981, Tp57577_TGAC_v2_gene18440, Tp57577_TGAC_v2_gene15858, Tp57577_TGAC_v2_gene26418, Tp57577_TGAC_v2_gene28586, Tp57577_TGAC_v2_gene22109, Tp57577_TGAC_v2_gene20837, Tp57577_TGAC_v2_gene29595, Tp57577_TGAC_v2_gene35313, Tp57577_TGAC_v2_gene16017, Tp57577_TGAC_v2_gene35735, Tp57577_TGAC_v2_gene32292, Tp57577_TGAC_v2_gene19464, Tp57577_TGAC_v2_gene36741,
Tp57577_TGAC_v2_gene1462, Tp57577_TGAC_v2_gene9835, Tp57577_TGAC_v2_gene1301, Tp57577_TGAC_v2_gene32355, Tp57577_TGAC_v2_gene33165, Tp57577_TGAC_v2_gene8234, Tp57577_TGAC_v2_gene1831, Tp57577_TGAC_v2_gene32923, Tp57577_TGAC_v2_gene16790, Tp57577_TGAC_v2_gene8040, Tp57577_TGAC_v2_gene12874, Tp57577_TGAC_v2_gene13555, Tp57577_TGAC_v2_gene13980, Tp57577_TGAC_v2_gene1001, Tp57577_TGAC_v2_gene37190, Tp57577_TGAC_v2_gene18017, Tp57577_TGAC_v2_gene35007, Tp57577_TGAC_v2_gene38381, Tp57577_TGAC_v2_gene27219, Tp57577_TGAC_v2_gene4793, Tp57577_TGAC_v2_gene11621, Tp57577_TGAC_v2_gene37134, Tp57577_TGAC_v2_gene37774, Tp57577_TGAC_v2_gene40224, Tp57577_TGAC_v2_gene39710,
Tp57577_TGAC_v2_gene18042, Tp57577_TGAC_v2_gene40318, Tp57577_TGAC_v2_gene9561, Tp57577_TGAC_v2_gene16615, Tp57577_TGAC_v2_gene25637, Tp57577_TGAC_v2_gene3001, Tp57577_TGAC_v2_gene27476, Tp57577_TGAC_v2_gene6803, Tp57577_TGAC_v2_gene22740, Tp57577_TGAC_v2_gene40124, Tp57577_TGAC_v2_gene27204, Tp57577_TGAC_v2_gene30540, Tp57577_TGAC_v2_gene27092, Tp57577_TGAC_v2_gene4631, Tp57577_TGAC_v2_gene12929, Tp57577_TGAC_v2_gene32367, Tp57577_TGAC_v2_gene29331, Tp57577_TGAC_v2_gene34901, Tp57577_TGAC_v2_gene6597, Tp57577_TGAC_v2_gene2758, Tp57577_TGAC_v2_gene40278, Tp57577_TGAC_v2_gene5356, Tp57577_TGAC_v2_gene27094, Tp57577_TGAC_v2_gene23258, Tp57577_TGAC_v2_gene8440,
Tp57577_TGAC_v2_gene22397, Tp57577_TGAC_v2_gene17331, Tp57577_TGAC_v2_gene38892, Tp57577_TGAC_v2_gene7735, Tp57577_TGAC_v2_gene27033, Tp57577_TGAC_v2_gene40440, Tp57577_TGAC_v2_gene11622, Tp57577_TGAC_v2_gene10619, Tp57577_TGAC_v2_gene34140, Tp57577_TGAC_v2_gene6424, Tp57577_TGAC_v2_gene133, Tp57577_TGAC_v2_gene40708, Tp57577_TGAC_v2_gene12530, Tp57577_TGAC_v2_gene21108, Tp57577_TGAC_v2_gene27730, Tp57577_TGAC_v2_gene14260, Tp57577_TGAC_v2_gene2245, Tp57577_TGAC_v2_gene4041, Tp57577_TGAC_v2_gene37781, Tp57577_TGAC_v2_gene22629, Tp57577_TGAC_v2_gene8083, Tp57577_TGAC_v2_gene40265, Tp57577_TGAC_v2_gene30771, Tp57577_TGAC_v2_gene36928, Tp57577_TGAC_v2_gene17279,
Tp57577_TGAC_v2_gene30798, Tp57577_TGAC_v2_gene29489, Tp57577_TGAC_v2_gene27619, Tp57577_TGAC_v2_gene29077, Tp57577_TGAC_v2_gene13893, Tp57577_TGAC_v2_gene31889, Tp57577_TGAC_v2_gene322, Tp57577_TGAC_v2_gene31654, Tp57577_TGAC_v2_gene7207, Tp57577_TGAC_v2_gene25360, Tp57577_TGAC_v2_gene13384, Tp57577_TGAC_v2_gene35950, Tp57577_TGAC_v2_gene27880, Tp57577_TGAC_v2_gene13499, Tp57577_TGAC_v2_gene37011, Tp57577_TGAC_v2_gene15846, Tp57577_TGAC_v2_gene29985, Tp57577_TGAC_v2_gene30956, Tp57577_TGAC_v2_gene5327, Tp57577_TGAC_v2_gene2719, Tp57577_TGAC_v2_gene1694, Tp57577_TGAC_v2_gene15735, Tp57577_TGAC_v2_gene4042, Tp57577_TGAC_v2_gene9013, Tp57577_TGAC_v2_gene23314,
Tp57577_TGAC_v2_gene2751, Tp57577_TGAC_v2_gene17787, Tp57577_TGAC_v2_gene5204, Tp57577_TGAC_v2_gene1569, Tp57577_TGAC_v2_gene35242, Tp57577_TGAC_v2_gene11194, Tp57577_TGAC_v2_gene27796, Tp57577_TGAC_v2_gene30173, Tp57577_TGAC_v2_gene5492, Tp57577_TGAC_v2_gene31912, Tp57577_TGAC_v2_gene3702, Tp57577_TGAC_v2_gene40085, Tp57577_TGAC_v2_gene4984, Tp57577_TGAC_v2_gene9900, Tp57577_TGAC_v2_gene10056, Tp57577_TGAC_v2_gene9580, Tp57577_TGAC_v2_gene29804, Tp57577_TGAC_v2_gene12083, Tp57577_TGAC_v2_gene23763, Tp57577_TGAC_v2_gene9788, Tp57577_TGAC_v2_gene18122, Tp57577_TGAC_v2_gene3023, Tp57577_TGAC_v2_gene3438, Tp57577_TGAC_v2_gene38763, Tp57577_TGAC_v2_gene36781,
Tp57577_TGAC_v2_gene29602, Tp57577_TGAC_v2_gene35262, Tp57577_TGAC_v2_gene9277, Tp57577_TGAC_v2_gene30099, Tp57577_TGAC_v2_gene22037, Tp57577_TGAC_v2_gene31208, Tp57577_TGAC_v2_gene37657, Tp57577_TGAC_v2_gene25393, Tp57577_TGAC_v2_gene5779, Tp57577_TGAC_v2_gene34565, Tp57577_TGAC_v2_gene3232, Tp57577_TGAC_v2_gene29465, Tp57577_TGAC_v2_gene21812, Tp57577_TGAC_v2_gene15695, Tp57577_TGAC_v2_gene19543, Tp57577_TGAC_v2_gene1025, Tp57577_TGAC_v2_gene26781, Tp57577_TGAC_v2_gene5368, Tp57577_TGAC_v2_gene33147, Tp57577_TGAC_v2_gene39114, Tp57577_TGAC_v2_gene26439, Tp57577_TGAC_v2_gene10062, Tp57577_TGAC_v2_gene15813, Tp57577_TGAC_v2_gene16946, Tp57577_TGAC_v2_gene21888,
Tp57577_TGAC_v2_gene3445, Tp57577_TGAC_v2_gene20685, Tp57577_TGAC_v2_gene39732, Tp57577_TGAC_v2_gene13545, Tp57577_TGAC_v2_gene2792, Tp57577_TGAC_v2_gene19095, Tp57577_TGAC_v2_gene40374, Tp57577_TGAC_v2_gene6920, Tp57577_TGAC_v2_gene31112, Tp57577_TGAC_v2_gene33451, Tp57577_TGAC_v2_gene27239, Tp57577_TGAC_v2_gene5639, Tp57577_TGAC_v2_gene8367, Tp57577_TGAC_v2_gene17963, Tp57577_TGAC_v2_gene1594, Tp57577_TGAC_v2_gene25850, Tp57577_TGAC_v2_gene9297, Tp57577_TGAC_v2_gene31166, Tp57577_TGAC_v2_gene26720, Tp57577_TGAC_v2_gene8078, Tp57577_TGAC_v2_gene23093, Tp57577_TGAC_v2_gene1824, Tp57577_TGAC_v2_gene11027, Tp57577_TGAC_v2_gene37022, Tp57577_TGAC_v2_gene465,
Tp57577_TGAC_v2_gene10891, Tp57577_TGAC_v2_gene26006, Tp57577_TGAC_v2_gene12700, Tp57577_TGAC_v2_gene10814, Tp57577_TGAC_v2_gene14305, Tp57577_TGAC_v2_gene16085, Tp57577_TGAC_v2_gene34173, Tp57577_TGAC_v2_gene11419, Tp57577_TGAC_v2_gene18341, Tp57577_TGAC_v2_gene11807, Tp57577_TGAC_v2_gene31284, Tp57577_TGAC_v2_gene18494, Tp57577_TGAC_v2_gene29340, Tp57577_TGAC_v2_gene29044, Tp57577_TGAC_v2_gene9679, Tp57577_TGAC_v2_gene4337, Tp57577_TGAC_v2_gene1280, Tp57577_TGAC_v2_gene12625, Tp57577_TGAC_v2_gene34900, Tp57577_TGAC_v2_gene33621, Tp57577_TGAC_v2_gene33330, Tp57577_TGAC_v2_gene25911, Tp57577_TGAC_v2_gene16253, Tp57577_TGAC_v2_gene2007, Tp57577_TGAC_v2_gene14209,
Tp57577_TGAC_v2_gene9091, Tp57577_TGAC_v2_gene36956, Tp57577_TGAC_v2_gene38220, Tp57577_TGAC_v2_gene39844, Tp57577_TGAC_v2_gene19213, Tp57577_TGAC_v2_gene28220, Tp57577_TGAC_v2_gene10698, Tp57577_TGAC_v2_gene11650, Tp57577_TGAC_v2_gene37641, Tp57577_TGAC_v2_gene2082, Tp57577_TGAC_v2_gene23673, Tp57577_TGAC_v2_gene7024, Tp57577_TGAC_v2_gene28986, Tp57577_TGAC_v2_gene21991, Tp57577_TGAC_v2_gene2897, Tp57577_TGAC_v2_gene17969, Tp57577_TGAC_v2_gene21153, Tp57577_TGAC_v2_gene19477, Tp57577_TGAC_v2_gene27995, Tp57577_TGAC_v2_gene37241, Tp57577_TGAC_v2_gene16452, Tp57577_TGAC_v2_gene18773, Tp57577_TGAC_v2_gene26342, Tp57577_TGAC_v2_gene28414, Tp57577_TGAC_v2_gene31082,
Tp57577_TGAC_v2_gene5106, Tp57577_TGAC_v2_gene22842, Tp57577_TGAC_v2_gene38606, Tp57577_TGAC_v2_gene1199, Tp57577_TGAC_v2_gene18572, Tp57577_TGAC_v2_gene11247, Tp57577_TGAC_v2_gene31594, Tp57577_TGAC_v2_gene3650, Tp57577_TGAC_v2_gene35928, Tp57577_TGAC_v2_gene38089, Tp57577_TGAC_v2_gene9883, Tp57577_TGAC_v2_gene14331, Tp57577_TGAC_v2_gene38592, Tp57577_TGAC_v2_gene22871, Tp57577_TGAC_v2_gene3029, Tp57577_TGAC_v2_gene39846, Tp57577_TGAC_v2_gene38953, Tp57577_TGAC_v2_gene33246, Tp57577_TGAC_v2_gene17025, Tp57577_TGAC_v2_gene6534, Tp57577_TGAC_v2_gene31743, Tp57577_TGAC_v2_gene22066, Tp57577_TGAC_v2_gene21291, Tp57577_TGAC_v2_gene40056, Tp57577_TGAC_v2_gene19025,
Tp57577_TGAC_v2_gene31887, Tp57577_TGAC_v2_gene5738, Tp57577_TGAC_v2_gene2196, Tp57577_TGAC_v2_gene8149, Tp57577_TGAC_v2_gene20084, Tp57577_TGAC_v2_gene35060, Tp57577_TGAC_v2_gene3370, Tp57577_TGAC_v2_gene18263, Tp57577_TGAC_v2_gene13035, Tp57577_TGAC_v2_gene37271, Tp57577_TGAC_v2_gene4627, Tp57577_TGAC_v2_gene2547, Tp57577_TGAC_v2_gene26452, Tp57577_TGAC_v2_gene26225, Tp57577_TGAC_v2_gene34980, Tp57577_TGAC_v2_gene9798, Tp57577_TGAC_v2_gene9076, Tp57577_TGAC_v2_gene39592, Tp57577_TGAC_v2_gene36995, Tp57577_TGAC_v2_gene3675, Tp57577_TGAC_v2_gene36848, Tp57577_TGAC_v2_gene36798, Tp57577_TGAC_v2_gene30992, Tp57577_TGAC_v2_gene22577, Tp57577_TGAC_v2_gene14862,
Tp57577_TGAC_v2_gene27559, Tp57577_TGAC_v2_gene27162, Tp57577_TGAC_v2_gene18304, Tp57577_TGAC_v2_gene2387, Tp57577_TGAC_v2_gene9118, Tp57577_TGAC_v2_gene10249, Tp57577_TGAC_v2_gene6167, Tp57577_TGAC_v2_gene3678, Tp57577_TGAC_v2_gene15778, Tp57577_TGAC_v2_gene56, Tp57577_TGAC_v2_gene8666, Tp57577_TGAC_v2_gene8339, Tp57577_TGAC_v2_gene10052, Tp57577_TGAC_v2_gene38904, Tp57577_TGAC_v2_gene11642, Tp57577_TGAC_v2_gene35609, Tp57577_TGAC_v2_gene30484, Tp57577_TGAC_v2_gene21547, Tp57577_TGAC_v2_gene7793, Tp57577_TGAC_v2_gene37415, Tp57577_TGAC_v2_gene19789, Tp57577_TGAC_v2_gene845, Tp57577_TGAC_v2_gene33578, Tp57577_TGAC_v2_gene23640, Tp57577_TGAC_v2_gene32596,
Tp57577_TGAC_v2_gene10218, Tp57577_TGAC_v2_gene21112, Tp57577_TGAC_v2_gene14123, Tp57577_TGAC_v2_gene40147, Tp57577_TGAC_v2_gene1834, Tp57577_TGAC_v2_gene27310, Tp57577_TGAC_v2_gene39411, Tp57577_TGAC_v2_gene26795, Tp57577_TGAC_v2_gene562, Tp57577_TGAC_v2_gene37198, Tp57577_TGAC_v2_gene23681, Tp57577_TGAC_v2_gene34666, Tp57577_TGAC_v2_gene8705, Tp57577_TGAC_v2_gene28597, Tp57577_TGAC_v2_gene38829, Tp57577_TGAC_v2_gene35435, Tp57577_TGAC_v2_gene38293, Tp57577_TGAC_v2_gene27156, Tp57577_TGAC_v2_gene1708, Tp57577_TGAC_v2_gene21333, Tp57577_TGAC_v2_gene36249, Tp57577_TGAC_v2_gene17883, Tp57577_TGAC_v2_gene29081, Tp57577_TGAC_v2_gene6535, Tp57577_TGAC_v2_gene14700,
Tp57577_TGAC_v2_gene32618, Tp57577_TGAC_v2_gene17863, Tp57577_TGAC_v2_gene29406, Tp57577_TGAC_v2_gene6020, Tp57577_TGAC_v2_gene21443, Tp57577_TGAC_v2_gene10955, Tp57577_TGAC_v2_gene15848, Tp57577_TGAC_v2_gene9841, Tp57577_TGAC_v2_gene14034, Tp57577_TGAC_v2_gene21132, Tp57577_TGAC_v2_gene25581, Tp57577_TGAC_v2_gene32205, Tp57577_TGAC_v2_gene32503, Tp57577_TGAC_v2_gene15240, Tp57577_TGAC_v2_gene12667, Tp57577_TGAC_v2_gene25962, Tp57577_TGAC_v2_gene21355, Tp57577_TGAC_v2_gene28453, Tp57577_TGAC_v2_gene7245, Tp57577_TGAC_v2_gene35133, Tp57577_TGAC_v2_gene5714, Tp57577_TGAC_v2_gene32454, Tp57577_TGAC_v2_gene15120, Tp57577_TGAC_v2_gene9349, Tp57577_TGAC_v2_gene19400,
Tp57577_TGAC_v2_gene33407, Tp57577_TGAC_v2_gene6009, Tp57577_TGAC_v2_gene38111, Tp57577_TGAC_v2_gene3418, Tp57577_TGAC_v2_gene22942, Tp57577_TGAC_v2_gene24242, Tp57577_TGAC_v2_gene33930, Tp57577_TGAC_v2_gene13906, Tp57577_TGAC_v2_gene33185, Tp57577_TGAC_v2_gene13743, Tp57577_TGAC_v2_gene34234, Tp57577_TGAC_v2_gene34852, Tp57577_TGAC_v2_gene36418, Tp57577_TGAC_v2_gene17126, Tp57577_TGAC_v2_gene19215, Tp57577_TGAC_v2_gene23971, Tp57577_TGAC_v2_gene24409, Tp57577_TGAC_v2_gene4469, Tp57577_TGAC_v2_gene7667, Tp57577_TGAC_v2_gene23395, Tp57577_TGAC_v2_gene25218, Tp57577_TGAC_v2_gene29557, Tp57577_TGAC_v2_gene24455, Tp57577_TGAC_v2_gene29207, Tp57577_TGAC_v2_gene21519,
Tp57577_TGAC_v2_gene17567, Tp57577_TGAC_v2_gene37744, Tp57577_TGAC_v2_gene11860, Tp57577_TGAC_v2_gene18462, Tp57577_TGAC_v2_gene9127, Tp57577_TGAC_v2_gene18140, Tp57577_TGAC_v2_gene26234, Tp57577_TGAC_v2_gene2292, Tp57577_TGAC_v2_gene9350, Tp57577_TGAC_v2_gene2860, Tp57577_TGAC_v2_gene20131, Tp57577_TGAC_v2_gene18397, Tp57577_TGAC_v2_gene4520, Tp57577_TGAC_v2_gene21296, Tp57577_TGAC_v2_gene32155, Tp57577_TGAC_v2_gene6655, Tp57577_TGAC_v2_gene1612, Tp57577_TGAC_v2_gene34868, Tp57577_TGAC_v2_gene32866, Tp57577_TGAC_v2_gene18445, Tp57577_TGAC_v2_gene9079, Tp57577_TGAC_v2_gene8335, Tp57577_TGAC_v2_gene26427, Tp57577_TGAC_v2_gene40750, Tp57577_TGAC_v2_gene35032,
Tp57577_TGAC_v2_gene1530, Tp57577_TGAC_v2_gene29419, Tp57577_TGAC_v2_gene23187, Tp57577_TGAC_v2_gene19092, Tp57577_TGAC_v2_gene5337, Tp57577_TGAC_v2_gene37805, Tp57577_TGAC_v2_gene12158, Tp57577_TGAC_v2_gene31341, Tp57577_TGAC_v2_gene10311, Tp57577_TGAC_v2_gene14068, Tp57577_TGAC_v2_gene9439, Tp57577_TGAC_v2_gene28858, Tp57577_TGAC_v2_gene14274, Tp57577_TGAC_v2_gene13328, Tp57577_TGAC_v2_gene38650, Tp57577_TGAC_v2_gene36710, Tp57577_TGAC_v2_gene6444, Tp57577_TGAC_v2_gene19808, Tp57577_TGAC_v2_gene33703, Tp57577_TGAC_v2_gene2274, Tp57577_TGAC_v2_gene20240, Tp57577_TGAC_v2_gene24127, Tp57577_TGAC_v2_gene5981, Tp57577_TGAC_v2_gene9094, Tp57577_TGAC_v2_gene25553,
Tp57577_TGAC_v2_gene27868, Tp57577_TGAC_v2_gene26578, Tp57577_TGAC_v2_gene678, Tp57577_TGAC_v2_gene8383, Tp57577_TGAC_v2_gene1176, Tp57577_TGAC_v2_gene27076, Tp57577_TGAC_v2_gene18005, Tp57577_TGAC_v2_gene690, Tp57577_TGAC_v2_gene27068, Tp57577_TGAC_v2_gene19635, Tp57577_TGAC_v2_gene20575, Tp57577_TGAC_v2_gene15473, Tp57577_TGAC_v2_gene27584, Tp57577_TGAC_v2_gene1762, Tp57577_TGAC_v2_gene2536, Tp57577_TGAC_v2_gene16936, Tp57577_TGAC_v2_gene6420, Tp57577_TGAC_v2_gene35504, Tp57577_TGAC_v2_gene33083, Tp57577_TGAC_v2_gene4252, Tp57577_TGAC_v2_gene18763, Tp57577_TGAC_v2_gene15823, Tp57577_TGAC_v2_gene8637, Tp57577_TGAC_v2_gene26977, Tp57577_TGAC_v2_gene130,
Tp57577_TGAC_v2_gene36816, Tp57577_TGAC_v2_gene28623, Tp57577_TGAC_v2_gene10959, Tp57577_TGAC_v2_gene40162, Tp57577_TGAC_v2_gene19952, Tp57577_TGAC_v2_gene18371, Tp57577_TGAC_v2_gene9857, Tp57577_TGAC_v2_gene15942, Tp57577_TGAC_v2_gene38104, Tp57577_TGAC_v2_gene8459, Tp57577_TGAC_v2_gene28026, Tp57577_TGAC_v2_gene11800, Tp57577_TGAC_v2_gene13380, Tp57577_TGAC_v2_gene15216, Tp57577_TGAC_v2_gene34961, Tp57577_TGAC_v2_gene30294, Tp57577_TGAC_v2_gene29776, Tp57577_TGAC_v2_gene4532, Tp57577_TGAC_v2_gene28529, Tp57577_TGAC_v2_gene29900, Tp57577_TGAC_v2_gene28223, Tp57577_TGAC_v2_gene740, Tp57577_TGAC_v2_gene24194, Tp57577_TGAC_v2_gene20777, Tp57577_TGAC_v2_gene39022,
Tp57577_TGAC_v2_gene5774, Tp57577_TGAC_v2_gene27682, Tp57577_TGAC_v2_gene25877, Tp57577_TGAC_v2_gene16392, Tp57577_TGAC_v2_gene8401, Tp57577_TGAC_v2_gene36810, Tp57577_TGAC_v2_gene23095, Tp57577_TGAC_v2_gene38579, Tp57577_TGAC_v2_gene3934, Tp57577_TGAC_v2_gene14317, Tp57577_TGAC_v2_gene37357, Tp57577_TGAC_v2_gene32425, Tp57577_TGAC_v2_gene13864, Tp57577_TGAC_v2_gene19419, Tp57577_TGAC_v2_gene1407, Tp57577_TGAC_v2_gene18247, Tp57577_TGAC_v2_gene2588, Tp57577_TGAC_v2_gene35570, Tp57577_TGAC_v2_gene32762, Tp57577_TGAC_v2_gene20875, Tp57577_TGAC_v2_gene38125, Tp57577_TGAC_v2_gene1103, Tp57577_TGAC_v2_gene11655, Tp57577_TGAC_v2_gene29282, Tp57577_TGAC_v2_gene19388,
Tp57577_TGAC_v2_gene6197, Tp57577_TGAC_v2_gene30476, Tp57577_TGAC_v2_gene6288, Tp57577_TGAC_v2_gene31012, Tp57577_TGAC_v2_gene9645, Tp57577_TGAC_v2_gene30891, Tp57577_TGAC_v2_gene6407, Tp57577_TGAC_v2_gene7674, Tp57577_TGAC_v2_gene39081, Tp57577_TGAC_v2_gene33737, Tp57577_TGAC_v2_gene34109, Tp57577_TGAC_v2_gene31705, Tp57577_TGAC_v2_gene4773, Tp57577_TGAC_v2_gene32557, Tp57577_TGAC_v2_gene29251, Tp57577_TGAC_v2_gene25562, Tp57577_TGAC_v2_gene26789, Tp57577_TGAC_v2_gene3237, Tp57577_TGAC_v2_gene35276, Tp57577_TGAC_v2_gene11918, Tp57577_TGAC_v2_gene38353, Tp57577_TGAC_v2_gene33261, Tp57577_TGAC_v2_gene24159, Tp57577_TGAC_v2_gene29558, Tp57577_TGAC_v2_gene26414,
Tp57577_TGAC_v2_gene8883, Tp57577_TGAC_v2_gene34426, Tp57577_TGAC_v2_gene11888, Tp57577_TGAC_v2_gene36753, Tp57577_TGAC_v2_gene22823, Tp57577_TGAC_v2_gene8085, Tp57577_TGAC_v2_gene24670, Tp57577_TGAC_v2_gene30343, Tp57577_TGAC_v2_gene23932, Tp57577_TGAC_v2_gene16159, Tp57577_TGAC_v2_gene20765, Tp57577_TGAC_v2_gene28962, Tp57577_TGAC_v2_gene31880, Tp57577_TGAC_v2_gene33524, Tp57577_TGAC_v2_gene5612, Tp57577_TGAC_v2_gene3788, Tp57577_TGAC_v2_gene29220, Tp57577_TGAC_v2_gene39298, Tp57577_TGAC_v2_gene11667, Tp57577_TGAC_v2_gene24861, Tp57577_TGAC_v2_gene35131, Tp57577_TGAC_v2_gene25092, Tp57577_TGAC_v2_gene34616, Tp57577_TGAC_v2_gene16282, Tp57577_TGAC_v2_gene8788,
Tp57577_TGAC_v2_gene25738, Tp57577_TGAC_v2_gene29278, Tp57577_TGAC_v2_gene31498, Tp57577_TGAC_v2_gene27659, Tp57577_TGAC_v2_gene31614, Tp57577_TGAC_v2_gene29719, Tp57577_TGAC_v2_gene35769, Tp57577_TGAC_v2_gene3913, Tp57577_TGAC_v2_gene28038, Tp57577_TGAC_v2_gene6016, Tp57577_TGAC_v2_gene25498, Tp57577_TGAC_v2_gene26056, Tp57577_TGAC_v2_gene30142, Tp57577_TGAC_v2_gene35172, Tp57577_TGAC_v2_gene11266, Tp57577_TGAC_v2_gene2373, Tp57577_TGAC_v2_gene16169, Tp57577_TGAC_v2_gene36998, Tp57577_TGAC_v2_gene27146, Tp57577_TGAC_v2_gene20643, Tp57577_TGAC_v2_gene14989, Tp57577_TGAC_v2_gene14891, Tp57577_TGAC_v2_gene36064, Tp57577_TGAC_v2_gene29107, Tp57577_TGAC_v2_gene25967,
Tp57577_TGAC_v2_gene2733, Tp57577_TGAC_v2_gene18555, Tp57577_TGAC_v2_gene13386, Tp57577_TGAC_v2_gene7661, Tp57577_TGAC_v2_gene7202, Tp57577_TGAC_v2_gene12867, Tp57577_TGAC_v2_gene6772, Tp57577_TGAC_v2_gene11668, Tp57577_TGAC_v2_gene11211, Tp57577_TGAC_v2_gene14244, Tp57577_TGAC_v2_gene9158, Tp57577_TGAC_v2_gene28235, Tp57577_TGAC_v2_gene11492, Tp57577_TGAC_v2_gene19455, Tp57577_TGAC_v2_gene15469, Tp57577_TGAC_v2_gene28862, Tp57577_TGAC_v2_gene17864, Tp57577_TGAC_v2_gene30076, Tp57577_TGAC_v2_gene15541, Tp57577_TGAC_v2_gene30023, Tp57577_TGAC_v2_gene23518, Tp57577_TGAC_v2_gene35709, Tp57577_TGAC_v2_gene40319, Tp57577_TGAC_v2_gene38160, Tp57577_TGAC_v2_gene21526,
Tp57577_TGAC_v2_gene25152, Tp57577_TGAC_v2_gene17514, Tp57577_TGAC_v2_gene9856, Tp57577_TGAC_v2_gene27813, Tp57577_TGAC_v2_gene6003, Tp57577_TGAC_v2_gene12276, Tp57577_TGAC_v2_gene21235, Tp57577_TGAC_v2_gene27113, Tp57577_TGAC_v2_gene35561, Tp57577_TGAC_v2_gene15872, Tp57577_TGAC_v2_gene8238, Tp57577_TGAC_v2_gene31306, Tp57577_TGAC_v2_gene2050, Tp57577_TGAC_v2_gene10500, Tp57577_TGAC_v2_gene10851, Tp57577_TGAC_v2_gene13202, Tp57577_TGAC_v2_gene33642, Tp57577_TGAC_v2_gene30497, Tp57577_TGAC_v2_gene35171, Tp57577_TGAC_v2_gene28155, Tp57577_TGAC_v2_gene29880, Tp57577_TGAC_v2_gene13723, Tp57577_TGAC_v2_gene24863, Tp57577_TGAC_v2_gene5330, Tp57577_TGAC_v2_gene7106,
Tp57577_TGAC_v2_gene8008, Tp57577_TGAC_v2_gene40271, Tp57577_TGAC_v2_gene17499, Tp57577_TGAC_v2_gene1939, Tp57577_TGAC_v2_gene17968, Tp57577_TGAC_v2_gene39241, Tp57577_TGAC_v2_gene40267, Tp57577_TGAC_v2_gene34286, Tp57577_TGAC_v2_gene18640, Tp57577_TGAC_v2_gene5704, Tp57577_TGAC_v2_gene129, Tp57577_TGAC_v2_gene18381, Tp57577_TGAC_v2_gene39571, Tp57577_TGAC_v2_gene5989, Tp57577_TGAC_v2_gene26375, Tp57577_TGAC_v2_gene17406, Tp57577_TGAC_v2_gene39034, Tp57577_TGAC_v2_gene13008, Tp57577_TGAC_v2_gene36141, Tp57577_TGAC_v2_gene21243, Tp57577_TGAC_v2_gene30079, Tp57577_TGAC_v2_gene1398, Tp57577_TGAC_v2_gene6104, Tp57577_TGAC_v2_gene33029, Tp57577_TGAC_v2_gene2660,
Tp57577_TGAC_v2_gene26842, Tp57577_TGAC_v2_gene34263, Tp57577_TGAC_v2_gene17852, Tp57577_TGAC_v2_gene23385, Tp57577_TGAC_v2_gene31494, Tp57577_TGAC_v2_gene25279, Tp57577_TGAC_v2_gene39979, Tp57577_TGAC_v2_gene31855, Tp57577_TGAC_v2_gene27724, Tp57577_TGAC_v2_gene13659, Tp57577_TGAC_v2_gene22617, Tp57577_TGAC_v2_gene22769, Tp57577_TGAC_v2_gene2960, Tp57577_TGAC_v2_gene26648, Tp57577_TGAC_v2_gene21079, Tp57577_TGAC_v2_gene7088, Tp57577_TGAC_v2_gene12269, Tp57577_TGAC_v2_gene12571, Tp57577_TGAC_v2_gene7444, Tp57577_TGAC_v2_gene37763, Tp57577_TGAC_v2_gene15070, Tp57577_TGAC_v2_gene25970, Tp57577_TGAC_v2_gene25041, Tp57577_TGAC_v2_gene7784, Tp57577_TGAC_v2_gene25963,
Tp57577_TGAC_v2_gene40174, Tp57577_TGAC_v2_gene38922, Tp57577_TGAC_v2_gene3662, Tp57577_TGAC_v2_gene33302, Tp57577_TGAC_v2_gene21323, Tp57577_TGAC_v2_gene676, Tp57577_TGAC_v2_gene26629, Tp57577_TGAC_v2_gene6470, Tp57577_TGAC_v2_gene10857, Tp57577_TGAC_v2_gene18248, Tp57577_TGAC_v2_gene769, Tp57577_TGAC_v2_gene26350, Tp57577_TGAC_v2_gene11299, Tp57577_TGAC_v2_gene26771, Tp57577_TGAC_v2_gene33183, Tp57577_TGAC_v2_gene21932, Tp57577_TGAC_v2_gene18810, Tp57577_TGAC_v2_gene19683, Tp57577_TGAC_v2_gene4884, Tp57577_TGAC_v2_gene5684, Tp57577_TGAC_v2_gene32064, Tp57577_TGAC_v2_gene1401, Tp57577_TGAC_v2_gene1232, Tp57577_TGAC_v2_gene855, Tp57577_TGAC_v2_gene26963,
Tp57577_TGAC_v2_gene31017, Tp57577_TGAC_v2_gene38867, Tp57577_TGAC_v2_gene4405, Tp57577_TGAC_v2_gene35571, Tp57577_TGAC_v2_gene34206, Tp57577_TGAC_v2_gene17343, Tp57577_TGAC_v2_gene34562, Tp57577_TGAC_v2_gene14, Tp57577_TGAC_v2_gene38992, Tp57577_TGAC_v2_gene29111, Tp57577_TGAC_v2_gene3025, Tp57577_TGAC_v2_gene6303, Tp57577_TGAC_v2_gene4849, Tp57577_TGAC_v2_gene23528, Tp57577_TGAC_v2_gene14221, Tp57577_TGAC_v2_gene9231, Tp57577_TGAC_v2_gene10008, Tp57577_TGAC_v2_gene26098, Tp57577_TGAC_v2_gene638, Tp57577_TGAC_v2_gene1538, Tp57577_TGAC_v2_gene27567, Tp57577_TGAC_v2_gene10393, Tp57577_TGAC_v2_gene11037, Tp57577_TGAC_v2_gene22933, Tp57577_TGAC_v2_gene28474,
Tp57577_TGAC_v2_gene16317, Tp57577_TGAC_v2_gene38685, Tp57577_TGAC_v2_gene27709, Tp57577_TGAC_v2_gene32737, Tp57577_TGAC_v2_gene14964, Tp57577_TGAC_v2_gene29621, Tp57577_TGAC_v2_gene17127, Tp57577_TGAC_v2_gene18355, Tp57577_TGAC_v2_gene31427, Tp57577_TGAC_v2_gene445, Tp57577_TGAC_v2_gene15122, Tp57577_TGAC_v2_gene15789, Tp57577_TGAC_v2_gene24069, Tp57577_TGAC_v2_gene2348, Tp57577_TGAC_v2_gene8646, Tp57577_TGAC_v2_gene25252, Tp57577_TGAC_v2_gene30875, Tp57577_TGAC_v2_gene26656, Tp57577_TGAC_v2_gene26456, Tp57577_TGAC_v2_gene23357, Tp57577_TGAC_v2_gene33810, Tp57577_TGAC_v2_gene17643, Tp57577_TGAC_v2_gene2541, Tp57577_TGAC_v2_gene6227, Tp57577_TGAC_v2_gene13697,
Tp57577_TGAC_v2_gene29002, Tp57577_TGAC_v2_gene3352, Tp57577_TGAC_v2_gene21107, Tp57577_TGAC_v2_gene7775, Tp57577_TGAC_v2_gene15093, Tp57577_TGAC_v2_gene31787, Tp57577_TGAC_v2_gene29951, Tp57577_TGAC_v2_gene10231, Tp57577_TGAC_v2_gene14843, Tp57577_TGAC_v2_gene13862, Tp57577_TGAC_v2_gene33594, Tp57577_TGAC_v2_gene12144, Tp57577_TGAC_v2_gene31279, Tp57577_TGAC_v2_gene20547, Tp57577_TGAC_v2_gene15034, Tp57577_TGAC_v2_gene62, Tp57577_TGAC_v2_gene11849, Tp57577_TGAC_v2_gene30948, Tp57577_TGAC_v2_gene24794, Tp57577_TGAC_v2_gene34321, Tp57577_TGAC_v2_gene38113, Tp57577_TGAC_v2_gene10784, Tp57577_TGAC_v2_gene35422, Tp57577_TGAC_v2_gene19611, Tp57577_TGAC_v2_gene37645,
Tp57577_TGAC_v2_gene26072, Tp57577_TGAC_v2_gene2641, Tp57577_TGAC_v2_gene23746, Tp57577_TGAC_v2_gene35093, Tp57577_TGAC_v2_gene33579, Tp57577_TGAC_v2_gene14316, Tp57577_TGAC_v2_gene10968, Tp57577_TGAC_v2_gene38228, Tp57577_TGAC_v2_gene36072, Tp57577_TGAC_v2_gene1307, Tp57577_TGAC_v2_gene14108, Tp57577_TGAC_v2_gene22957, Tp57577_TGAC_v2_gene30918, Tp57577_TGAC_v2_gene8680, Tp57577_TGAC_v2_gene1119, Tp57577_TGAC_v2_gene5498, Tp57577_TGAC_v2_gene40391, Tp57577_TGAC_v2_gene35525, Tp57577_TGAC_v2_gene38813, Tp57577_TGAC_v2_gene22918, Tp57577_TGAC_v2_gene8156, Tp57577_TGAC_v2_gene20667, Tp57577_TGAC_v2_gene11594, Tp57577_TGAC_v2_gene418, Tp57577_TGAC_v2_gene6294,
Tp57577_TGAC_v2_gene21620, Tp57577_TGAC_v2_gene24943, Tp57577_TGAC_v2_gene12647, Tp57577_TGAC_v2_gene17404, Tp57577_TGAC_v2_gene36931, Tp57577_TGAC_v2_gene6986, Tp57577_TGAC_v2_gene20308
